Cyanate degradation

Organism: Panicum hallii ("FIL2")
Source: Plant Reactome R-PHA-1119586; GO: cyanate catabolic process (GO:0009440)

Inferred computationally, by protein orthology, from the curated rice pathway; names of forms and residue numbers follow that pathway's proteins.

Part of: Inorganic nutrients metabolism

Steps in order:

1. Cyanate lyase
Inputs: HCO3- + cyanate + H+
Outputs: CO2 + carbamate
Takes place in: cytosol
Catalysed by: GQ55_9G217700, cyanate hydratase activity (EC 4.2.1.104)
Where:
  HCO3- = hydrogencarbonate
Next: step 2

2. carbonic anhydrase
Inputs: CO2 + H2O
Outputs: HCO3-
Takes place in: cytosol
Catalysed by: carbonate dehydratase, carbonate dehydratase activity (EC 4.2.1.1)
Where:
  carbonate dehydratase = any of GQ55_1G250300, GQ55_7G131800, Homologues of bifunctional monodehydroascorbate reductase and carbonic anhydrasenectarin-3 precursor (LOC_OS08G36630), GQ55_6G232000, GQ55_3G030300, Homologues of bifunctional monodehydroascorbate reductase and carbonic anhydrasenectarin-3 precursor (LOC_OS12G05730), Homologues of carbonic anhydrase (LOC_OS01G45274), GQ55_2G283900
  Homologues of bifunctional monodehydroascorbate reductase and carbonic anhydrasenectarin-3 precursor (LOC_OS08G36630) = any of GQ55_6G223700, GQ55_6G223800
  Homologues of bifunctional monodehydroascorbate reductase and carbonic anhydrasenectarin-3 precursor (LOC_OS12G05730) = any of GQ55_8G036800, GQ55_3G030300
  Homologues of carbonic anhydrase (LOC_OS01G45274) = any of GQ55_5G229000, GQ55_5G229100

Participating genes (11): GQ55_1G250300, GQ55_2G283900, GQ55_3G030300, GQ55_5G229000, GQ55_5G229100, GQ55_6G223700, GQ55_6G223800, GQ55_6G232000, GQ55_7G131800, GQ55_8G036800, GQ55_9G217700